Biotin metabolism - Leucobacter allii
KEGG pathway lall00780
Organism: Leucobacter allii (Prokaryotes > Bacteria > Actinomycetota > Leucobacter)
Derived from the reference map by orthology, which does not show that the pathway is active here.
Class: Metabolism > Metabolism of cofactors and vitamins

## Reactions
  Malonyl-[acp] methyl ester => 3-Ketoglutaryl-[acp] methyl ester. Malonyl-[acp] methyl ester + Malonyl-[acyl-carrier protein] <=> 3-Ketoglutaryl-[acp] methyl ester + CO2 + Acyl-carrier protein (R10115, EC 2.3.1.179). Catalysed by 3-oxoacyl-[acyl-carrier-protein] synthase II: MUN78_07485, MUN78_11370.
  3-Ketoglutaryl-[acp] methyl ester => 3-Hydroxyglutaryl-[acp] methyl ester. 3-Ketoglutaryl-[acp] methyl ester + NADPH + H+ <=> 3-Hydroxyglutaryl-[acp] methyl ester + NADP+ (R10116, EC 1.1.1.100). Catalysed by 3-oxoacyl-[acyl-carrier protein] reductase: MUN78_00435, MUN78_02520, MUN78_03360, MUN78_05025, fabG (MUN78_06525), fabG (MUN78_12275), MUN78_13775.
  Glutaryl-[acp] methyl ester => 3-Ketopimeloyl-[acp] methyl ester. Glutaryl-[acp] methyl ester + Malonyl-[acyl-carrier protein] <=> 3-Ketopimeloyl-[acp] methyl ester + CO2 + Acyl-carrier protein (R10119, EC 2.3.1.179). Catalysed by 3-oxoacyl-[acyl-carrier-protein] synthase II: MUN78_07485, MUN78_11370.
  3-Ketopimeloyl-[acp] methyl ester => 3-Hydroxypimeloyl-[acp] methyl ester. 3-Ketopimeloyl-[acp] methyl ester + NADPH + H+ <=> 3-Hydroxypimeloyl-[acp] methyl ester + NADP+ (R10120, EC 1.1.1.100). Catalysed by 3-oxoacyl-[acyl-carrier protein] reductase: MUN78_00435, MUN78_02520, MUN78_03360, MUN78_05025, fabG, MUN78_13775.
  Biotin => Biotinyl-5'-AMP. ATP + Biotin <=> Diphosphate + Biotinyl-5'-AMP (R01074, EC 6.3.4.15). Catalysed by BirA family transcriptional regulator, biotin operon repressor / biotin---[acetyl-CoA-carboxylase] ligase: MUN78_13030.
  Biotinyl-5'-AMP => Holo-[carboxylase]. Biotinyl-5'-AMP + Apo-[carboxylase] <=> AMP + Holo-[carboxylase] (R05145, EC 6.3.4.15). Catalysed by BirA family transcriptional regulator, biotin operon repressor / biotin---[acetyl-CoA-carboxylase] ligase: MUN78_13030.
